# Protein biosynthesis > ribosome biogenesis > large ribosomal subunit (LSU) > LSU proteome > component RPL38

Organism: Micromonas commoda
Source: MapMan bin assignment (PLAZA 5.0)

Genes assigned to this bin (1):
- MCO02G190

Identifier: 17.1.2.1.41
Parent bin: Protein biosynthesis > ribosome biogenesis > large ribosomal subunit (LSU) > LSU proteome
